Organism: Gossypium hirsutum
Source: MapMan bin assignment (PLAZA 5.0)

Genes assigned to this bin (10):
Gohir.A12G189100, Gohir.D02G216800, Gohir.D07G055800, Gohir.D12G191400, Gohir.D13G071900, Gohir.A13G071600, Gohir.D11G039700, Gohir.A07G051400, Gohir.A03G195700, Gohir.A11G036200

MapMan bin: Protein modification > phosphorylation > CAMK protein kinase superfamily > SNF1-related SnRK1 kinase complex > regulatory subunit gamma
Identifier: 18.4.5.1.3
Parent bin: Protein modification > phosphorylation > CAMK protein kinase superfamily > SNF1-related SnRK1 kinase complex
